AICA-ribosuria pathway
Sus scrofa, Rat Genome Database Pathway Ontology annotations

A condition resulting from alterations in the de novo purine biosynthetic pathway and due to defects in the enzyme catalyzing the final steps.

Identifier: PW:0002294
Synonyms: AICAR Transformylase/IMP Cyclohydrloase Deficiency Pathway; AICAR Transformylase Inosine Monophosphate Cyclohydrolase Deficiency Pathway
Parent terms: is a sensory system disease pathway; is a inborn error of metabolism pathway
Evidence codes: ISO sequence orthology

Genes annotated directly: ISO from SMPDB (37):
- ADA (adenosine deaminase)
- ADCY10 (adenylate cyclase 10)
- ADSL (adenylosuccinate lyase)
- ADSS2 (adenylosuccinate synthase 2)
- AK1 (adenylate kinase 1)
- AMPD1 (adenosine monophosphate deaminase 1)
- APRT (adenine phosphoribosyltransferase)
- ATAD1 (ATPase family AAA domain containing 1)
- ATIC (5-aminoimidazole-4-carboxamide ribonucleotide formyltransferase/IMP cyclohydrolase)
- DGUOK (deoxyguanosine kinase)
- ENTPD5 (ectonucleoside triphosphate diphosphohydrolase 5)
- ENTPD8 (ectonucleoside triphosphate diphosphohydrolase 8)
- GART (phosphoribosylglycinamide formyltransferase, phosphoribosylglycinamide synthetase, phosphoribosylaminoimidazole synthetase)
- GDA (guanine deaminase)
- GMPR (guanosine monophosphate reductase)
- GMPS (guanine monophosphate synthase)
- GUCY1A2 (guanylate cyclase 1 soluble subunit alpha 2)
- GUCY1B1 (guanylate cyclase 1 soluble subunit beta 1)
- GUK1 (guanylate kinase 1)
- HPRT1 (hypoxanthine phosphoribosyltransferase 1)
- IMPDH1 (inosine monophosphate dehydrogenase 1)
- ITPA (inosine triphosphatase)
- NME6 (NME/NM23 nucleoside diphosphate kinase 6)
- NT5C2 (5'-nucleotidase, cytosolic II)
- NUDT2 (nudix hydrolase 2)
- NUDT5 (nudix hydrolase 5)
- PAICS (phosphoribosylaminoimidazole carboxylase and phosphoribosylaminoimidazolesuccinocarboxamide synthase)
- PDE10A (phosphodiesterase 10A)
- PDE4D (phosphodiesterase 4D)
- PFAS (phosphoribosylformylglycinamidine synthase)
- PNP (purine nucleoside phosphorylase)
- PPAT (phosphoribosyl pyrophosphate amidotransferase)
- PRPS1L1 (phosphoribosyl pyrophosphate synthetase 1 like 1)
- RRM1 (ribonucleotide reductase catalytic subunit M1)
- RRM2 (ribonucleotide reductase regulatory subunit M2)
- TXN (thioredoxin)
- XDH (xanthine dehydrogenase)
